# RNA biosynthesis > RNA polymerase II-dependent transcription > transcription elongation > ELONGATOR transcription elongation complex > component ELP5

Organism: Petunia axillaris
Source: MapMan bin assignment (PLAZA 5.0)

Genes assigned to this bin (1):
- Peaxi162Scf00394g00620

Identifier: 15.3.5.2.5
Parent bin: RNA biosynthesis > RNA polymerase II-dependent transcription > transcription elongation > ELONGATOR transcription elongation complex
